Pathway: Sulfur metabolism - Sulfitobacter pontiacus
KEGG pathway spot00920
Organism: Sulfitobacter pontiacus (Prokaryotes > Bacteria > Alphaproteobacteria > Sulfitobacter)
Projected from a reference pathway through KEGG orthologs, so not all of it need apply to this organism.
Only part of this genome's gene assignments is listed here.
Class: Metabolism > Energy metabolism

Cysteine biosynthesis, serine => cysteine (module M00021, complete in this genome):
(1) L-Serine => O-Acetyl-L-serine. L-Serine + Acetyl-CoA <=> O-Acetyl-L-serine + CoA (R00586, EC 2.3.1.30). Catalysed by serine O-acetyltransferase: cysE (G6548_08225).
(2) O-Acetyl-L-serine + Hydrogen sulfide => L-Cysteine. O-Acetyl-L-serine + Hydrogen sulfide <=> L-Cysteine + Acetate (R00897, EC 2.5.1.47). Catalysed by cysteine synthase: G6548_10165.

Dimethylsulfoniopropionate (DMSP) degradation, demethylation pathway, DMSP => methanethiol (module M00990, partly present):
(1) S,S-Dimethyl-beta-propiothetin => 3-(Methylthio)propanoate. Reaction R10333.
(2) 3-(Methylthio)propanoate => 3-(Methylthio)propanoyl-CoA. ATP + 3-(Methylthio)propanoate + CoA <=> AMP + Diphosphate + 3-(Methylthio)propanoyl-CoA (R10820, EC 6.2.1.44). Catalysed by 3-(methylthio)propionyl---CoA ligase: G6548_10400, G6548_12975, G6548_16075.
(3) 3-(Methylthio)propanoyl-CoA => 3-(Methylthio)acryloyl-CoA. 3-(Methylthio)propanoyl-CoA + Acceptor <=> 3-(Methylthio)acryloyl-CoA + Reduced acceptor (R11130, EC 1.3.99.41). Catalysed by 3-(methylsulfanyl)propanoyl-CoA dehydrogenase: G6548_12940, G6548_13470.
(4) 3-(Methylthio)acryloyl-CoA => Methanethiol + Acetaldehyde. 3-(Methylthio)acryloyl-CoA + 2 H2O <=> Acetaldehyde + Methanethiol + CoA + CO2 (R10936, EC 4.2.1.155). Catalysed by (methylthio)acryloyl-CoA hydratase: G6548_08570.

Further reactions:
Sulfate <=> Adenylyl sulfate. ATP + Sulfate <=> Diphosphate + Adenylyl sulfate (R00529, EC 2.7.7.4). Catalysed by sulfate adenylyltransferase: G6548_13130, G6548_17100.
3'-Phosphoadenylyl sulfate => Sulfite. Thioredoxin + 3'-Phosphoadenylyl sulfate <=> Thioredoxin disulfide + Sulfite + Adenosine 3',5'-bisphosphate (R02021, EC 1.8.4.8). Catalysed by phosphoadenosine phosphosulfate reductase: G6548_08465.
Sulfite <=> Hydrogen sulfide. Hydrogen sulfide + 3 NADP+ + 3 H2O <=> Sulfite + 3 NADPH + 3 H+ (R00858, EC 1.8.1.2). Catalysed by sulfite reductase (NADPH) hemoprotein beta-component: G6548_08470.
Thiosulfate => Sulfate. Thiosulfate + 5 H2O + 8 Ferricytochrome c <=> 2 Sulfate + 8 Ferrocytochrome c + 10 H+ (R10151). Catalysed by L-cysteine S-thiosulfotransferase: soxA (G6548_05530); L-cysteine S-thiosulfotransferase: soxX (G6548_05515); S-sulfosulfanyl-L-cysteine sulfohydrolase: soxB (G6548_05535); sulfane dehydrogenase subunit SoxC: soxC (G6548_05540); sulfur-oxidizing protein SoxY: soxY (G6548_05520); sulfur-oxidizing protein SoxZ: soxZ (G6548_05525); S-disulfanyl-L-cysteine oxidoreductase SoxD: G6548_05545.
S,S-Dimethyl-beta-propiothetin <=> Dimethyl sulfide + Acrylic acid (R02574, EC 4.4.1.3). Catalysed by dimethylpropiothetin dethiomethylase: G6548_06755.
3'-Phosphoadenylyl sulfate => Adenylyl sulfate. 3'-Phosphoadenylyl sulfate + H2O <=> Adenylyl sulfate + Orthophosphate (R00508, EC 3.1.3.7). Catalysed by 3'(2'), 5'-bisphosphate nucleotidase: cysQ (G6548_01580).
Sulfite => Sulfate. Sulfite + Oxygen + H2O <=> Sulfate + Hydrogen peroxide (R00533, EC 1.8.3.1). Catalysed by sulfite oxidase: G6548_15415.
O-Succinyl-L-homoserine + Hydrogen sulfide => Succinate + L-Homocysteine. O-Succinyl-L-homoserine + Hydrogen sulfide <=> L-Homocysteine + Succinate (R01288, EC 2.5.1.48, 2.5.1.-). Catalysed by cystathionine gamma-synthase: G6548_11945; O-succinylhomoserine sulfhydrylase: G6548_11800.
Thiosulfate => Sulfite. Thiosulfate + Cyanide ion <=> Sulfite + Thiocyanate (R01931, EC 2.8.1.1). Catalysed by thiosulfate/3-mercaptopyruvate sulfurtransferase: sseA (G6548_03020).
L-Homoserine => O-Succinyl-L-homoserine. Succinyl-CoA + L-Homoserine <=> CoA + O-Succinyl-L-homoserine (R01777, EC 2.3.1.46). Catalysed by homoserine O-succinyltransferase/O-acetyltransferase: G6548_09475.

Modules complete in this genome:
Cysteine biosynthesis, serine => cysteine (M00021)
Sulfur oxidation, SOX system, thiosulfate => sulfate (M00595)
